# Coenzyme metabolism > tetrapyrrol biosynthesis > 5-aminolevulinic acid formation > glutamyl-tRNA reductase regulation > regulatory factor (GluTRBP)

Organism: Zea mays
Source: MapMan bin assignment (PLAZA 5.0)

Genes assigned to this bin (2):
- LOC100278396 (uncharacterized LOC100278396)
- Zm00001eb319280

Identifier: 7.12.1.3.2
Parent bin: Coenzyme metabolism > tetrapyrrol biosynthesis > 5-aminolevulinic acid formation > glutamyl-tRNA reductase regulation
